One subsystem of EMBL GEMs Vulgatibacter incomptus DSM 27710, a genome-scale metabolic model of Vulgatibacter incomptus DSM 27710: 5 reactions and 3 genes.
The model file names no subsystems; reactions are grouped by the subsystem or pathway that their identifiers have in BiGG, VMH, KEGG or MetaCyc, so a group may be only a fragment of its pathway.

reaction | equation | compartment | EC | gene rule | PMID
3 hydroxyisobutyrate dehydrogenase | NAD+ + 3-Hydroxy-2-methylpropanoate -> H+ + NADH + 2R 2 Methyl 3 oxopropanoate | cytosol | - | WP_050726619.1 | -
Imidazolonepropionase | H2O + 4-Imidazolone-5-propanoate -> N-Formimidoyl-L-glutamate | cytosol | 3.5.2, 3.5.2.7 | WP_082343022.1 | -
5 deoxyribos 5 ylhomocysteinase | H2O + S-Ribosyl-L-homocysteine -> L-Homocysteine + D-Ribose | cytosol | 4.4.1.21 | - | -
O succinylhomoserine lyase  methanethiol | O-Succinyl-L-homoserine + Methanethiol -> H+ + L-Methionine + Succinate | cytosol | 4.2.99.9 | - | -
Tryptophanase  L cysteine | L-Cysteine + H2O -> H+ + Hydrogen sulfide + Ammonium + Pyruvate | cytosol | 4.4.1.1, 4.4.1.28, 4.4.1.8 | WP_050726090.1 | -

Subsystem: Amino acids and related molecules